Ribosome 30S subunit in Spartinivicinus ruber S2-4-1H

Genome GCF_011009015.1 (Gammaproteobacteria); 21 of 21 orthologous groups present.

- RpsA, Ribosomal protein S1 (COG0539): G4Y78_RS10810 (WP_163833029.1, 560 aa)
- RpsB, Ribosomal protein S2 (COG0052): G4Y78_RS21825 (WP_163835007.1, 255 aa)
- RpsC, Ribosomal protein S3 (COG0092): G4Y78_RS25440 (WP_163835714.1, 229 aa)
- RpsD, Ribosomal protein S4 or related protein (COG0522): G4Y78_RS25350 (WP_163835681.1, 206 aa)
- RpsE, Ribosomal protein S5 (COG0098): G4Y78_RS25385 (WP_163835694.1, 167 aa)
- RpsF, Ribosomal protein S6 (COG0360): G4Y78_RS03740 (WP_163831758.1, 133 aa)
- RpsG, Ribosomal protein S7 (COG0049): G4Y78_RS25490 (WP_163835730.1, 156 aa)
- RpsH, Ribosomal protein S8 (COG0096): G4Y78_RS25400 (WP_163835699.1, 130 aa)
- RpsI, Ribosomal protein S9 (COG0103): G4Y78_RS08265 (WP_163832575.1, 130 aa)
- RpsJ, Ribosomal protein S10 (COG0051): G4Y78_RS25475 (WP_163835725.1, 103 aa)
- RpsK, Ribosomal protein S11 (COG0100): G4Y78_RS25355 (WP_163835682.1, 129 aa)
- RpsL, Ribosomal protein S12 (COG0048): G4Y78_RS25495 (WP_163835732.1, 124 aa)
- RpsM, Ribosomal protein S13 (COG0099): G4Y78_RS25360 (WP_163835684.1, 118 aa)
- RpsN, Ribosomal protein S14 (COG0199): G4Y78_RS25405 (WP_163835701.1, 101 aa)
- RpsO, Ribosomal protein S15P/S13E (COG0184): G4Y78_RS07000 (WP_163832352.1, 89 aa)
- RpsP, Ribosomal protein S16 (COG0228): G4Y78_RS22215 (WP_163835083.1, 86 aa)
- RpsQ, Ribosomal protein S17 (COG0186): G4Y78_RS25425 (WP_163835708.1, 88 aa)
- RpsR, Ribosomal protein S18 (COG0238): G4Y78_RS03745 (WP_163831759.1, 74 aa)
- RpsS, Ribosomal protein S19 (COG0185): G4Y78_RS25450 (WP_163835715.1, 92 aa)
- RpsT, Ribosomal protein S20 (COG0268): G4Y78_RS22545 (WP_163835142.1, 88 aa)
- RpsU, Ribosomal protein S21 (COG0828): G4Y78_RS07160 (WP_163832384.1, 71 aa)
